Glycerophospholipid metabolism in Bradyrhizobium cytisi

Class: Membrane lipid metabolism. Proteins placed by automatic annotation (unreviewed entries).

Member: glycerol-3-phosphate dehydrogenase [NAD(P)(+)] (EC 1.1.1.94); glycerol-3-phosphate dehydrogenase (NAD(+)) (EC 1.1.1.8). Genes: gpsA (FXB38_20590, A0A5S4WLG5)
  sn-glycerol 3-phosphate + NAD(+) = dihydroxyacetone phosphate + NADH + H(+) [RHEA:11092]
  sn-glycerol 3-phosphate + NADP(+) = dihydroxyacetone phosphate + NADPH + H(+) [RHEA:11096]
